Pathway: Pentose phosphate pathway - Mesomycoplasma bovoculi
KEGG pathway mbc00030
Organism: Mesomycoplasma bovoculi (Prokaryotes > Bacteria > Mycoplasmatota > Mesomycoplasma)
The steps and any description are KEGG's general ones. This genome's genes are matched to them by orthology.
Class: Metabolism > Carbohydrate metabolism

The pentose phosphate pathway is a process of glucose turnover that produces NADPH as reducing equivalents and pentoses as essential parts of nucleotides. There are two different phases in the pathway. One is irreversible oxidative phase in which glucose-6P is converted to ribulose-5P by oxidative decarboxylation, and NADPH is generated. The other is reversible non-oxidative phase in which phosphorylated sugars are interconverted to generate xylulose-5P, ribulose-5P, and ribose-5P. Phosphoribosyl pyrophosphate (PRPP) formed from ribose-5P is an activated compound used in the biosynthesis of histidine and purine/pyrimidine nucleotides. This pathway map also shows the Entner-Doudoroff pathway where 6-P-gluconate is dehydrated and then cleaved into pyruvate and glyceraldehyde-3P.

## Pentose phosphate pathway (Pentose phosphate cycle) (module M00004, partly present)
Step 1: beta-D-Glucose 6-phosphate => D-Glucono-1,5-lactone 6-phosphate. Reaction R02736 or R10907. No gene is listed for this step.
Step 2: D-Glucono-1,5-lactone 6-phosphate => 6-Phospho-D-gluconate. Reaction R02035. No gene is listed for this step.
Step 3: 6-Phospho-D-gluconate => D-Ribulose 5-phosphate. Reaction R01528 or R10221. No gene is listed for this step.
Step 4: D-Ribulose 5-phosphate <=> D-Xylulose 5-phosphate (R01529, EC 5.1.3.1). Catalysed by ribulose-phosphate 3-epimerase: rpe (MYB_00660).
Step 5: From the product of step 3: D-Ribulose 5-phosphate <=> D-Ribose 5-phosphate. D-Ribose 5-phosphate <=> D-Ribulose 5-phosphate (R01056, EC 5.3.1.6). Catalysed by ribose 5-phosphate isomerase B: rpiB (MYB_00285).
Step 6: D-Ribose 5-phosphate + D-Xylulose 5-phosphate <=> Sedoheptulose 7-phosphate + D-Glyceraldehyde 3-phosphate. Sedoheptulose 7-phosphate + D-Glyceraldehyde 3-phosphate <=> D-Ribose 5-phosphate + D-Xylulose 5-phosphate (R01641, EC 2.2.1.1). Catalysed by transketolase: tkt (MYB_01250).
Step 7: Sedoheptulose 7-phosphate + D-Glyceraldehyde 3-phosphate <=> D-Erythrose 4-phosphate + D-Fructose 6-phosphate. Reaction R08575. No gene is listed for this step.
Step 8: D-Erythrose 4-phosphate + D-Xylulose 5-phosphate <=> D-Fructose 6-phosphate + D-Glyceraldehyde 3-phosphate. D-Fructose 6-phosphate + D-Glyceraldehyde 3-phosphate <=> D-Erythrose 4-phosphate + D-Xylulose 5-phosphate (R01067, EC 2.2.1.1). Catalysed by transketolase: tkt.
Step 9: D-Fructose 6-phosphate <=> alpha-D-Glucose 6-phosphate. alpha-D-Glucose 6-phosphate <=> D-Fructose 6-phosphate (R13199, EC 5.3.1.9). Catalysed by glucose-6-phosphate isomerase: pgiB (MYB_02830).
Step 10: alpha-D-Glucose 6-phosphate <=> beta-D-Glucose 6-phosphate (R02739, EC 5.3.1.9). Catalysed by glucose-6-phosphate isomerase: pgiB.

## Formaldehyde assimilation, ribulose monophosphate pathway (module M00345, partly present)
Step 1: D-Ribulose 5-phosphate + Formaldehyde <=> D-arabino-Hex-3-ulose 6-phosphate. Reaction R05338. No gene is listed for this step.
Step 2: D-arabino-Hex-3-ulose 6-phosphate <=> D-Fructose 6-phosphate. Reaction R05339. No gene is listed for this step.
Step 3: D-Fructose 6-phosphate => D-Fructose 1,6-bisphosphate. ATP + D-Fructose 6-phosphate <=> ADP + D-Fructose 1,6-bisphosphate (R00756, EC 2.7.1.11). Catalysed by 6-phosphofructokinase 1: pfkA (MYB_01235).
Step 4: D-Fructose 1,6-bisphosphate <=> D-Glyceraldehyde 3-phosphate. D-Fructose 1,6-bisphosphate <=> Glycerone phosphate + D-Glyceraldehyde 3-phosphate (R01068, EC 4.1.2.13). Catalysed by fructose-bisphosphate aldolase, class II: fba (MYB_00515).

## Further reactions
  D-Ribose 5-phosphate <=> 5-Phospho-alpha-D-ribose 1-diphosphate. ATP + D-Ribose 5-phosphate <=> AMP + 5-Phospho-alpha-D-ribose 1-diphosphate (R01049, EC 2.7.6.1). Catalysed by ribose-phosphate pyrophosphokinase: prs (MYB_00205).
  alpha-D-Glucose 6-phosphate <=> beta-D-Fructose 6-phosphate (R02740, EC 5.3.1.9). Catalysed by glucose-6-phosphate isomerase: pgiB.
  alpha-D-Ribose 1-phosphate <=> D-Ribose 5-phosphate (R01057, EC 5.4.2.2, 5.4.2.7). Catalysed by phosphoglucomutase: manB (MYB_02415); phosphopentomutase: deoB (MYB_02220).
  2-Deoxy-D-ribose 1-phosphate <=> 2-Deoxy-D-ribose 5-phosphate (R02749, EC 5.4.2.7). Catalysed by phosphopentomutase: deoB.
  2-Deoxy-D-ribose 5-phosphate <=> D-Glyceraldehyde 3-phosphate. 2-Deoxy-D-ribose 5-phosphate <=> D-Glyceraldehyde 3-phosphate + Acetaldehyde (R01066, EC 4.1.2.4). Catalysed by deoxyribose-phosphate aldolase: deoC (MYB_01525).

## Modules complete in this genome
  PRPP biosynthesis, ribose-5P => PRPP (M00005)
